Pathway: Thiamine metabolism - Nitrobacter hamburgensis
KEGG pathway nha00730
Organism: Nitrobacter hamburgensis (Prokaryotes > Bacteria > Alphaproteobacteria > Nitrobacter)
Projected from a reference pathway through KEGG orthologs, so not all of it need apply to this organism.
Class: Metabolism > Metabolism of cofactors and vitamins

Thiamine biosynthesis, prokaryotes, AIR (+ DXP/glycine) => TMP/TPP (module M00895, partly present):
1) Sulfur-carrier protein => Adenylyl-[sulfur-carrier protein]. Reaction R07459. No gene is listed for this step.
2) Adenylyl-[sulfur-carrier protein] => Thiocarboxy-[sulfur-carrier protein]. Reaction R07461. No gene is listed for this step.
3) New starting compound: Glycine => Iminoglycine. Glycine + Oxygen <=> Iminoglycine + Hydrogen peroxide (R07463, EC 1.4.3.19). Catalysed by glycine oxidase: Nham_2891.
4) 1-Deoxy-D-xylulose 5-phosphate + Iminoglycine + Thiocarboxy-[sulfur-carrier protein] => 2-[(2R,5Z)-2-Carboxy-4-methylthiazol-5(2H)-ylidene]ethyl phosphate. 1-Deoxy-D-xylulose 5-phosphate + Iminoglycine + Thiocarboxy-[sulfur-carrier protein] <=> 2-[(2R,5Z)-2-Carboxy-4-methylthiazol-5(2H)-ylidene]ethyl phosphate + Sulfur-carrier protein + 2 H2O (R10247, EC 2.8.1.10). Catalysed by thiazole synthase: Nham_2893.
5) 2-[(2R,5Z)-2-Carboxy-4-methylthiazol-5(2H)-ylidene]ethyl phosphate => 2-(2-Carboxy-4-methylthiazol-5-yl)ethyl phosphate. Reaction R09977. No gene is listed for this step.
6) New starting compound: Aminoimidazole ribotide => 4-Amino-2-methyl-5-(phosphooxymethyl)pyrimidine. Aminoimidazole ribotide + S-Adenosyl-L-methionine <=> 4-Amino-2-methyl-5-(phosphooxymethyl)pyrimidine + 5'-Deoxyadenosine + L-Methionine + Formate + CO (R03472, EC 4.1.99.17). Catalysed by phosphomethylpyrimidine synthase: Nham_2896.
7) 4-Amino-2-methyl-5-(phosphooxymethyl)pyrimidine => 4-Amino-5-hydroxymethyl-2-methylpyrimidine diphosphate. ATP + 4-Amino-2-methyl-5-(phosphooxymethyl)pyrimidine <=> ADP + 4-Amino-5-hydroxymethyl-2-methylpyrimidine diphosphate (R04509, EC 2.7.4.7). Catalysed by hydroxymethylpyrimidine/phosphomethylpyrimidine kinase: Nham_1310.
8) 4-Amino-5-hydroxymethyl-2-methylpyrimidine diphosphate + 2-(2-Carboxy-4-methylthiazol-5-yl)ethyl phosphate => Thiamin monophosphate. 4-Amino-5-hydroxymethyl-2-methylpyrimidine diphosphate + 2-(2-Carboxy-4-methylthiazol-5-yl)ethyl phosphate <=> Thiamin monophosphate + Diphosphate + CO2 (R10712, EC 2.5.1.3). Catalysed by thiamine-phosphate pyrophosphorylase: Nham_3535, Nham_2894.
9) Thiamin monophosphate => Thiamin diphosphate. ATP + Thiamin monophosphate <=> ADP + Thiamin diphosphate (R00617, EC 2.7.4.16). Catalysed by thiamine-monophosphate kinase: Nham_1820.

Thiamine salvage pathway, HMP/HET => TMP (module M00899, partly present):
1) 5-(2-Hydroxyethyl)-4-methylthiazole => 4-Methyl-5-(2-phosphooxyethyl)thiazole. Reaction R04448. No gene is listed for this step.
2) New starting compound: 4-Amino-5-hydroxymethyl-2-methylpyrimidine => 4-Amino-2-methyl-5-(phosphooxymethyl)pyrimidine. ATP + 4-Amino-5-hydroxymethyl-2-methylpyrimidine <=> ADP + 4-Amino-2-methyl-5-(phosphooxymethyl)pyrimidine (R03471, EC 2.7.1.49). Catalysed by hydroxymethylpyrimidine/phosphomethylpyrimidine kinase: Nham_1310.
3) 4-Amino-2-methyl-5-(phosphooxymethyl)pyrimidine => 4-Amino-5-hydroxymethyl-2-methylpyrimidine diphosphate. Reaction R04509 (Nham_1310), as in step 7 of module M00895.
4) 4-Amino-5-hydroxymethyl-2-methylpyrimidine diphosphate + 4-Methyl-5-(2-phosphooxyethyl)thiazole => Thiamin monophosphate. 4-Amino-5-hydroxymethyl-2-methylpyrimidine diphosphate + 4-Methyl-5-(2-phosphooxyethyl)thiazole <=> Diphosphate + Thiamin monophosphate (R03223, EC 2.5.1.3). Catalysed by thiamine-phosphate pyrophosphorylase: Nham_3535, Nham_2894.

Further reactions:
  Thiamin diphosphate => Thiamin triphosphate. Thiamin diphosphate + ADP <=> Thiamin triphosphate + AMP (R11319, EC 2.7.4.3). Catalysed by adenylate kinase: Nham_1566.
  D-Glyceraldehyde 3-phosphate + Pyruvate => 1-Deoxy-D-xylulose 5-phosphate. Pyruvate + D-Glyceraldehyde 3-phosphate <=> 1-Deoxy-D-xylulose 5-phosphate + CO2 (R05636, EC 2.2.1.7). Catalysed by 1-deoxy-D-xylulose-5-phosphate synthase: Nham_0778.
  [Enzyme]-cysteine + L-Cysteine => [Enzyme]-S-sulfanylcysteine. [Enzyme]-cysteine + L-Cysteine <=> [Enzyme]-S-sulfanylcysteine + L-Alanine (R07460, EC 2.8.1.7). Catalysed by cysteine desulfurase: Nham_2329.
